Propanoate metabolism - Salinivirga cyanobacteriivorans
KEGG pathway blq00640
Organism: Salinivirga cyanobacteriivorans (Prokaryotes > Bacteria > Bacteroidota > Salinivirga)
The steps and any description are KEGG's general ones. This genome's genes are matched to them by orthology.
Class: Metabolism > Carbohydrate metabolism

[Propanoyl-CoA metabolism, propanoyl-CoA => succinyl-CoA (module M00741, partly present)]
1) Propanoyl-CoA => (S)-Methylmalonyl-CoA. ATP + Propanoyl-CoA + HCO3- <=> ADP + Orthophosphate + (S)-Methylmalonyl-CoA (R01859, EC 6.4.1.3). Catalysed by propionyl-CoA carboxylase beta subunit: accD5_1 (L21SP5_01367).
2) (S)-Methylmalonyl-CoA <=> (R)-Methylmalonyl-CoA. (R)-Methylmalonyl-CoA <=> (S)-Methylmalonyl-CoA (R02765, EC 5.1.99.1). Catalysed by methylmalonyl-CoA/ethylmalonyl-CoA epimerase: L21SP5_03932.
3) (R)-Methylmalonyl-CoA <=> Succinyl-CoA (R00833, EC 5.4.99.2). Catalysed by methylmalonyl-CoA mutase: mutA (L21SP5_03398), mutB (L21SP5_03399).

[Further reactions]
Propanoate <=> Propanoyl-CoA. ATP + Propanoate + CoA <=> ADP + Orthophosphate + Propanoyl-CoA (R00920, EC 6.2.1.13). Catalysed by acetate---CoA ligase (ADP-forming): L21SP5_01303.
Propanoyl phosphate <=> Propanoyl-CoA. Propanoyl-CoA + Orthophosphate <=> Propanoyl phosphate + CoA (R00921, EC 2.3.1.8). Catalysed by phosphate acetyltransferase: pta_1 (L21SP5_02909).
Thiamin diphosphate + 2-Oxobutanoate => 2-(alpha-Hydroxypropyl)thiamine diphosphate. 2-Oxobutanoate + Thiamin diphosphate <=> 2-(alpha-Hydroxypropyl)thiamine diphosphate + CO2 (R10996, EC 1.2.4.4). Catalysed by 2-oxoisovalerate dehydrogenase E1 component: bkdA2 (L21SP5_00503).
2-(alpha-Hydroxypropyl)thiamine diphosphate + Enzyme N6-(lipoyl)lysine <=> Enzyme N6-(S-propyldihydrolipoyl)lysine + Thiamin diphosphate (R10997, EC 1.2.4.4). Catalysed by 2-oxoisovalerate dehydrogenase E1 component: bkdA2.
Enzyme N6-(dihydrolipoyl)lysine => Enzyme N6-(lipoyl)lysine. Enzyme N6-(dihydrolipoyl)lysine + NAD+ <=> Enzyme N6-(lipoyl)lysine + NADH + H+ (R07618, EC 1.8.1.4). Catalysed by dihydrolipoyl dehydrogenase: lpdC (L21SP5_00805).
Propanoate <=> Propanoyl phosphate. ATP + Propanoate <=> ADP + Propanoyl phosphate (R01353, EC 2.7.2.1). Catalysed by acetate kinase: ackA (L21SP5_02911).
Propenoyl-CoA => Propanoyl-CoA. Propanoyl-CoA + NADP+ <=> Propenoyl-CoA + NADPH + H+ (R00919, EC 1.3.1.-). Catalysed by acrylyl-CoA reductase (NADPH): acuI (L21SP5_01351).
Acetyl-CoA => Malonyl-CoA. ATP + Acetyl-CoA + HCO3- <=> ADP + Orthophosphate + Malonyl-CoA (R00742, EC 6.4.1.2). Catalysed by acetyl-CoA carboxylase, biotin carboxylase subunit: accA1_2 (L21SP5_01369).
Succinate <=> Succinyl-CoA. ATP + Succinate + CoA <=> ADP + Orthophosphate + Succinyl-CoA (R00405, EC 6.2.1.5). Catalysed by succinyl-CoA synthetase alpha subunit: sucD (L21SP5_03518); succinyl-CoA synthetase beta subunit: sucC (L21SP5_02529).
Glycerone phosphate => Methylglyoxal. Glycerone phosphate <=> Methylglyoxal + Orthophosphate (R01016, EC 4.2.3.3). Catalysed by methylglyoxal synthase: mgsA (L21SP5_03367).
